RNA processing > pre-RNA group-I/-II intron splicing > CFM-type RNA splicing factor activities > plastidial CFM-type RNA splicing factor activities > RNA splicing factor *(CFM1)
Solanum tuberosum, MapMan bin assignment (Mercator4 v7, UniTato)

Identifier: 15.2.4.2.2
Parent bin: RNA processing > pre-RNA group-I/-II intron splicing > CFM-type RNA splicing factor activities > plastidial CFM-type RNA splicing factor activities

Genes assigned to this bin (1):
- Soltu.DM.03G033920
